Organism: Alteromonas aestuariivivens. Proteins placed by automatic annotation (unreviewed entries).

Sub-pathway: IMP from 5-formamido-1-(5-phospho-D-ribosyl)imidazole-4-carboxamide
Step 1 of 1: IMP cyclohydrolase (EC 3.5.4.10); phosphoribosylaminoimidazolecarboxamide formyltransferase (EC 2.1.2.3). Genes: purH (DXV75_12545, A0A3D8M5M9)
  IMP + H2O = 5-formamido-1-(5-phospho-D-ribosyl)imidazole-4-carboxamide [RHEA:18445]
  (6R)-10-formyltetrahydrofolate + 5-amino-1-(5-phospho-beta-D-ribosyl)imidazole-4-carboxamide = 5-formamido-1-(5-phospho-D-ribosyl)imidazole-4-carboxamide + (6S)-5,6,7,8-tetrahydrofolate [RHEA:22192]

Sub-pathway: N(1)-(5-phospho-D-ribosyl)glycinamide from 5-phospho-alpha-D-ribose 1-diphosphate
Step 1 of 2: amidophosphoribosyltransferase (EC 2.4.2.14). Genes: purF (DXV75_14940, A0A3D8M3T7)
  5-phospho-beta-D-ribosylamine + L-glutamate + diphosphate = 5-phospho-alpha-D-ribose 1-diphosphate + L-glutamine + H2O [RHEA:14905]
Step 2 of 2: phosphoribosylamine--glycine ligase (EC 6.3.4.13). Genes: purD (DXV75_12535, A0A3D8M5D3)
  5-phospho-beta-D-ribosylamine + glycine + ATP = N(1)-(5-phospho-beta-D-ribosyl)glycinamide + ADP + phosphate + H(+) [RHEA:17453]

Sub-pathway: N(2)-formyl-N(1)-(5-phospho-D-ribosyl)glycinamide from N(1)-(5-phospho-D-ribosyl)glycinamide (10-formyl THF route)
Step 1 of 1: phosphoribosylglycinamide formyltransferase 1 (EC 2.1.2.2). Genes: purN (DXV75_04625, A0A3D8MAL1)
  N(1)-(5-phospho-beta-D-ribosyl)glycinamide + (6R)-10-formyltetrahydrofolate = N(2)-formyl-N(1)-(5-phospho-beta-D-ribosyl)glycinamide + (6S)-5,6,7,8-tetrahydrofolate + H(+) [RHEA:15053]

Sub-pathway: 5-amino-1-(5-phospho-D-ribosyl)imidazole from N(2)-formyl-N(1)-(5-phospho-D-ribosyl)glycinamide
Step 1 of 2: phosphoribosylformylglycinamidine synthase (EC 6.3.5.3). Genes: purL (DXV75_14485, A0A3D8M405)
  N(2)-formyl-N(1)-(5-phospho-beta-D-ribosyl)glycinamide + L-glutamine + ATP + H2O = 2-formamido-N(1)-(5-O-phospho-beta-D-ribosyl)acetamidine + L-glutamate + ADP + phosphate + H(+) [RHEA:17129]
Step 2 of 2: phosphoribosylformylglycinamidine cyclo-ligase (EC 6.3.3.1). Genes: purM (DXV75_04620, A0A3D8MBF5)
  2-formamido-N(1)-(5-O-phospho-beta-D-ribosyl)acetamidine + ATP = 5-amino-1-(5-phospho-beta-D-ribosyl)imidazole + ADP + phosphate + H(+) [RHEA:23032]

Sub-pathway: 5-amino-1-(5-phospho-D-ribosyl)imidazole-4-carboxylate from 5-amino-1-(5-phospho-D-ribosyl)imidazole (N5-CAIR route)
Step 1 of 2: 5-(carboxyamino)imidazole ribonucleotide synthase (EC 6.3.4.18). Genes: purK (DXV75_06560, A0A3D8M9J5)
  5-amino-1-(5-phospho-beta-D-ribosyl)imidazole + hydrogencarbonate + ATP = 5-carboxyamino-1-(5-phospho-D-ribosyl)imidazole + ADP + phosphate + 2 H(+) [RHEA:19317]
Step 2 of 2: 5-(carboxyamino)imidazole ribonucleotide mutase (EC 5.4.99.18). Genes: purE (DXV75_06565, A0A3D8M9F0)
  5-carboxyamino-1-(5-phospho-D-ribosyl)imidazole + H(+) = 5-amino-1-(5-phospho-D-ribosyl)imidazole-4-carboxylate [RHEA:13193]

Sub-pathway: 5-amino-1-(5-phospho-D-ribosyl)imidazole-4-carboxamide from 5-amino-1-(5-phospho-D-ribosyl)imidazole-4-carboxylate
Step 1 of 2: phosphoribosylaminoimidazolesuccinocarboxamide synthase (EC 6.3.2.6). Genes: purC (DXV75_04545, A0A3D8MBA9)
  5-amino-1-(5-phospho-D-ribosyl)imidazole-4-carboxylate + L-aspartate + ATP = (2S)-2-[5-amino-1-(5-phospho-beta-D-ribosyl)imidazole-4-carboxamido]succinate + ADP + phosphate + 2 H(+) [RHEA:22628]
Step 2 of 2: adenylosuccinate lyase (EC 4.3.2.2). Genes: DXV75_08870 (A0A3D8M8M3)
  N(6)-(1,2-dicarboxyethyl)-AMP = fumarate + AMP [RHEA:16853]
  (2S)-2-[5-amino-1-(5-phospho-beta-D-ribosyl)imidazole-4-carboxamido]succinate = 5-amino-1-(5-phospho-beta-D-ribosyl)imidazole-4-carboxamide + fumarate [RHEA:23920]

Sub-pathway: formate from 10-formyl-5,6,7,8-tetrahydrofolate
Step 1 of 1: formyltetrahydrofolate deformylase (EC 3.5.1.10). Genes: purU (DXV75_07055, A0A3D8MAL8)
  (6R)-10-formyltetrahydrofolate + H2O = (6S)-5,6,7,8-tetrahydrofolate + formate + H(+) [RHEA:19833]

Pathway: IMP biosynthesis via de novo pathway (purine metabolism) in Alteromonas aestuariivivens.
